# Sulfur relay system - Nodularia sphaerocarpa
KEGG pathway nsph04122
Organism: Nodularia sphaerocarpa (Prokaryotes > Bacteria > Cyanobacteriota > Nodularia)
Genes are placed on KEGG's reference pathway by orthology. The organism may not use every step.
Class: Genetic Information Processing > Folding, sorting and degradation

## Interactions and regulation (reference wiring, genes placed by orthology)
  nifS group (nifS, iscS_1, iscS_2, iscS_3) activates sseA.
  cysO/BDGGKGIB_03686 [moaD] binds moeZ.
  cysO/BDGGKGIB_03686 [moaD] activates moaE.
  nifS group activates moeZ.

## Genes
  nifS (BDGGKGIB_00182): Cysteine desulfurase NifS [K04487; EC 2.8.1.7]
  iscS_1 (BDGGKGIB_01604): Cysteine desulfurase IscS [K04487; EC 2.8.1.7]
  iscS_2 (BDGGKGIB_04147): Cysteine desulfurase IscS [K04487; EC 2.8.1.7]
  iscS_3 (BDGGKGIB_04316): Cysteine desulfurase IscS [K04487; EC 2.8.1.7]
  sseA (BDGGKGIB_04281): 3-mercaptopyruvate sulfurtransferase [K01011; EC 2.8.1.1, 2.8.1.2]
  mnmA (BDGGKGIB_03842): tRNA-specific 2-thiouridylase MnmA [K00566; EC 2.8.1.13]
  moaE (BDGGKGIB_04522): Molybdopterin synthase catalytic subunit [K03635; EC 2.8.1.12]
  moaA (BDGGKGIB_03591): GTP 3',8-cyclase [K03639; EC 4.1.99.22]
  cysO (BDGGKGIB_03683): Sulfur carrier protein CysO [K03636]
  BDGGKGIB_03686: hypothetical protein [K03636]
  moeZ (BDGGKGIB_04004): putative adenylyltransferase/sulfurtransferase MoeZ [K21147; EC 2.7.7.80, 2.7.7.-, 2.8.1.11, 2.8.1.-]
  moaC (BDGGKGIB_02366): Cyclic pyranopterin monophosphate synthase [K03637; EC 4.6.1.17]
  moaB (BDGGKGIB_02255): Molybdenum cofactor biosynthesis protein B [K03638; EC 2.7.7.75]
  BDGGKGIB_04539: hypothetical protein [K03154]
